Pathway: Teichoic acid biosynthesis - Methanocaldococcus infernus
KEGG pathway mif00552
Organism: Methanocaldococcus infernus (Prokaryotes > Archaea > Methanobacteriota > Methanocaldococcus)
The steps and any description are KEGG's general ones. This genome's genes are matched to them by orthology.
Class: Metabolism > Glycan biosynthesis and metabolism

Teichoic acids (TAs) are a class of cell surface glycopolymers found in the cell wall of Gram-positive bacteria. They are anionic polymers consisting of glycerol phosphate (GroP) or ribitol phosphate (RboP) repeat units linked by phosphodiester bonds. There are two types of teichoic acids: wall teichoic acid (WTA), which is attached to peptidoglycan by a disaccharide linkage unit, and lipoteichoic acid (LTA), which is attached to the plasma membrane by the Glc-DAG anchor. The repat units of both WTA and LTA may further be modified by glycosyl residues and/or D-alanine esters, generating structural variations.

Reactions
  di-trans,poly-cis-Undecaprenyl diphosphate => di-trans,poly-cis-Undecaprenyl phosphate. di-trans,poly-cis-Undecaprenyl diphosphate + H2O <=> di-trans,poly-cis-Undecaprenyl phosphate + Orthophosphate (R05627, EC 3.6.1.27). Catalysed by undecaprenyl-diphosphatase: Metin_0431.
